Pathway: Phenazine biosynthesis - Burkholderia semiarida
KEGG pathway bser00405
Organism: Burkholderia semiarida (Prokaryotes > Bacteria > Betaproteobacteria > Burkholderia)
Projected from a reference pathway through KEGG orthologs, so not all of it need apply to this organism.
Only part of this genome's gene assignments is listed here.
Class: Metabolism > Biosynthesis of other secondary metabolites

Reactions:
  Chorismate => Anthranilate. Chorismate + L-Glutamine <=> Anthranilate + Pyruvate + L-Glutamate (R00986, EC 4.1.3.27). Catalysed by anthranilate synthase component I: trpE (R0290_00135); anthranilate synthase component II: R0290_00320.
